# Glyoxylate and dicarboxylate metabolism - Marinomonas mediterranea
KEGG pathway mme00630
Organism: Marinomonas mediterranea (Prokaryotes > Bacteria > other Gammaproteobacteria > Marinomonas)
Genes are placed on KEGG's reference pathway by orthology. The organism may not use every step.
Class: Metabolism > Carbohydrate metabolism

[Photorespiration (module M00532, partly present)]
Step 1: D-Ribulose 1,5-bisphosphate => 2-Phosphoglycolate + 3-Phospho-D-glycerate. Reaction R03140. No gene is listed for this step.
Step 2: 2-Phosphoglycolate => Glycolate. 2-Phosphoglycolate + H2O <=> Glycolate + Orthophosphate (R01334, EC 3.1.3.18). Catalysed by phosphoglycolate phosphatase: Marme_1025.
Step 3: Glycolate + Oxygen <=> Glyoxylate + Hydrogen peroxide (R00475, EC 1.1.3.15). Catalysed by glycolate dehydrogenase FAD-linked subunit: Marme_2202.
Step 4: Hydrogen peroxide => Oxygen. Reaction R00009. No gene is listed for this step.
Step 5: From the product of step 3: Glyoxylate + L-Glutamate => 2-Oxoglutarate + Glycine. Glycine + 2-Oxoglutarate <=> Glyoxylate + L-Glutamate (R00372, EC 2.6.1.44). Catalysed by alanine-glyoxylate transaminase / serine-glyoxylate transaminase / serine-pyruvate transaminase: Marme_2480.
  Alternative to step 5: Glyoxylate => Glycine. L-Alanine + Glyoxylate <=> Pyruvate + Glycine (R00369, EC 2.6.1.44). Catalysed by alanine-glyoxylate transaminase / serine-glyoxylate transaminase / serine-pyruvate transaminase: Marme_2480.
Step 6: Glycine => L-Serine. 5,10-Methylenetetrahydrofolate + Glycine + H2O <=> Tetrahydrofolate + L-Serine (R00945, EC 2.1.2.1). Catalysed by glycine hydroxymethyltransferase: Marme_2177.
Step 7: L-Serine + Glyoxylate <=> Hydroxypyruvate + Glycine (R00588, EC 2.6.1.45). Catalysed by alanine-glyoxylate transaminase / serine-glyoxylate transaminase / serine-pyruvate transaminase: Marme_2480.
Step 8: Hydroxypyruvate => D-Glycerate. D-Glycerate + NAD+ <=> Hydroxypyruvate + NADH + H+ (R01388, EC 1.1.1.29, 1.1.1.81). Catalysed by glycerate dehydrogenase: Marme_2139; glyoxylate/hydroxypyruvate reductase: Marme_1307, Marme_2690. Alternatively: D-Glycerate + NADP+ <=> Hydroxypyruvate + NADPH + H+ (R01392, EC 1.1.1.79, 1.1.1.81). Catalysed by glyoxylate/hydroxypyruvate reductase: Marme_1307, Marme_2690.
Step 9: D-Glycerate => 3-Phospho-D-glycerate. ATP + D-Glycerate <=> ADP + 3-Phospho-D-glycerate (R01514, EC 2.7.1.31). Catalysed by D-glycerate 3-kinase: Marme_0662.
Step 10: From the product of step 7: Glycine => Ammonia. Glycine + Tetrahydrofolate + NAD+ <=> 5,10-Methylenetetrahydrofolate + Ammonia + CO2 + NADH + H+ (R01221, EC 1.4.1.27). Catalysed by glycine cleavage system P protein (glycine dehydrogenase): Marme_2175; dihydrolipoyl dehydrogenase: Marme_0067, Marme_1515; glycine cleavage system T protein (aminomethyltransferase): Marme_2178; glycine cleavage system H protein: Marme_2176.

[Glyoxylate cycle (module M00012, partly present)]
Step 1: Acetyl-CoA + Oxaloacetate <=> Citrate. Citrate + CoA <=> Acetyl-CoA + H2O + Oxaloacetate (R00351, EC 2.3.3.1). Catalysed by citrate synthase: Marme_1508.
Step 2: Citrate <=> cis-Aconitate. Citrate <=> cis-Aconitate + H2O (R01325, EC 4.2.1.3). Catalysed by aconitate hydratase 2 / 2-methylisocitrate dehydratase: Marme_2269.
Step 3: cis-Aconitate <=> Isocitrate. Isocitrate <=> cis-Aconitate + H2O (R01900, EC 4.2.1.3). Catalysed by aconitate hydratase 2 / 2-methylisocitrate dehydratase: Marme_2269.
Step 4: Isocitrate => Glyoxylate. Isocitrate <=> Succinate + Glyoxylate (R00479, EC 4.1.3.1). Catalysed by isocitrate/methylisocitrate lyase: Marme_1268.
Step 5: Acetyl-CoA + Glyoxylate <=> (S)-Malate. (S)-Malate + CoA <=> Acetyl-CoA + H2O + Glyoxylate (R00472, EC 2.3.3.9). Catalysed by malate synthase: Marme_1269.
Step 6: (S)-Malate <=> Oxaloacetate. Reaction R00342. No gene is listed for this step.

[Further reactions]
  Acetyl-CoA => Acetoacetyl-CoA. 2 Acetyl-CoA <=> CoA + Acetoacetyl-CoA (R00238, EC 2.3.1.9). Catalysed by acetyl-CoA C-acetyltransferase: Marme_0433, Marme_2604.
  (R)-3-Hydroxybutanoyl-CoA => Crotonoyl-CoA. (R)-3-Hydroxybutanoyl-CoA <=> Crotonoyl-CoA + H2O (R03027, EC 4.2.1.55). Catalysed by 3-hydroxybutyryl-CoA dehydratase: Marme_2002.
  Glycolate <=> Glyoxylate. Glycolate + NADP+ <=> Glyoxylate + NADPH + H+ (R00465, EC 1.1.1.79). Catalysed by glyoxylate/hydroxypyruvate reductase: Marme_1307, Marme_2690.
  Glycolate => Glyoxylate. Glycolate + Acceptor <=> Glyoxylate + Reduced acceptor (R00476, EC 1.1.99.14). Catalysed by glycolate dehydrogenase FAD-linked subunit: Marme_2202.
  Glycolate <=> Glyoxylate. Glycolate + NAD+ <=> Glyoxylate + NADH + H+ (R00717, EC 1.1.1.29). Catalysed by glycerate dehydrogenase: Marme_2139.
  L-Glutamate => L-Glutamine. ATP + L-Glutamate + Ammonia <=> ADP + Orthophosphate + L-Glutamine (R00253, EC 6.3.1.2). Catalysed by glutamine synthetase: Marme_2449, Marme_3785, Marme_3800, Marme_3526.
  Hydroxypyruvate <=> 2-Hydroxy-3-oxopropanoate (R01394, EC 5.3.1.22). Catalysed by hydroxypyruvate isomerase: Marme_0821.
  D-Glycerate => 2-Phospho-D-glycerate. D-Glycerate + ATP <=> 2-Phospho-D-glycerate + ADP (R08572, EC 2.7.1.165). Catalysed by glycerate 2-kinase: Marme_2870.
  Acetate => Acetyl-CoA. ATP + Acetate + CoA <=> AMP + Diphosphate + Acetyl-CoA (R00235, EC 6.2.1.1). Catalysed by acetyl-CoA synthetase: Marme_3118.
  (R,R)-Tartaric acid <=> Oxaloacetate. (R,R)-Tartaric acid <=> Oxaloacetate + H2O (R00339, EC 4.2.1.32). Catalysed by L(+)-tartrate dehydratase alpha subunit: Marme_0354; L(+)-tartrate dehydratase beta subunit: Marme_0355.
  4-Hydroxy-2-oxoglutarate <=> Pyruvate + Glyoxylate (R00470, EC 4.1.3.42). Catalysed by 2-dehydro-3-deoxyphosphogluconate aldolase / (4S)-4-hydroxy-2-oxoglutarate aldolase: Marme_1042, Marme_1418.
  N-Formylderivatives => Formate. N-Formyl-L-glutamate + H2O <=> Formate + L-Glutamate (R00525, EC 3.5.1.68). Catalysed by N-formylglutamate deformylase: Marme_3585.
  N-Formylderivatives => Formate. 10-Formyltetrahydrofolate + H2O <=> Formate + Tetrahydrofolate (R00944, EC 3.5.1.10). Catalysed by formyltetrahydrofolate deformylase: Marme_2561, Marme_2430, Marme_1691.

[Compounds on the reference map, across all species]
Oxygen; CO2; Ammonia; Pyruvate; Acetyl-CoA; L-Glutamate; 2-Oxoglutarate; Hydrogen peroxide; Acetate; Oxaloacetate; Glycine; Succinate; Glyoxylate; Formate; L-Glutamine; L-Serine; Succinyl-CoA; Propanoyl-CoA; Glycerone phosphate; Butanoyl-CoA; (S)-Malate; Citrate; Glycolate; Hydroxypyruvate; 3-Phospho-D-glycerate; Oxalate; D-Glycerate; Glycolaldehyde; Isocitrate; Oxalyl-CoA; Acetoacetyl-CoA; cis-Aconitate; meso-Tartaric acid; 2-Phospho-D-glycerate; (S)-Methylmalonyl-CoA; Formyl-CoA; Crotonoyl-CoA; Pentanoyl-CoA; (R,R)-Tartaric acid; Dihydroxyfumarate; 2-Phosphoglycolate; 4-Hydroxy-2-oxoglutarate; 2-Hydroxy-3-oxopropanoate; D-Ribulose 1,5-bisphosphate; (R)-Methylmalonyl-CoA; Ethylene glycol; Mesaconate; 3-Ethylmalate; 3-Oxalomalate; 3-Propylmalate; Formyl phosphate; 2-Hydroxy-3-oxoadipate; 2-Hydroxy-3-oxosuccinate; trans-2,3-Epoxysuccinate; (R)-3-Hydroxybutanoyl-CoA; L-threo-3-Methylaspartate; L-Malyl-CoA; L-erythro-3-Methylmalyl-CoA; 2-Methylfumaryl-CoA; N-Formylderivatives; (2S)-Ethylmalonyl-CoA; (2S)-Methylsuccinyl-CoA; (2R)-Ethylmalonyl-CoA; D-Ribulose 1-phosphate

[Modules complete in this genome]
  Glycine cleavage system (M00621)

[Related pathways]
  Glycolysis / Gluconeogenesis; Citrate cycle (TCA cycle); Pentose phosphate pathway; Ascorbate and aldarate metabolism; Fatty acid degradation; Purine metabolism; Alanine, aspartate and glutamate metabolism; Glycine, serine and threonine metabolism; Pyruvate metabolism; Carbon fixation by Calvin cycle; Vitamin B6 metabolism; Nitrogen metabolism
